# Protein biosynthesis > organelle machinery > peptide deformylation

Organism: Brassica oleracea
Source: MapMan bin assignment (PLAZA 5.0)

Protein biosynthesis > organelle machinery > peptide deformylation > formylmethionine deformylase (PDF) (3):
BolC9t59085H, BolC8t52045H, BolC5t30092H

Identifier: 17.7.6
Parent bin: Protein biosynthesis > organelle machinery
Child terms with annotated genes: Protein biosynthesis > organelle machinery > peptide deformylation > formylmethionine deformylase (PDF) (3)
